A KEGG organism pathway
Organism: Lottia gigantea (owl limpet) (Eukaryotes > Animals > other Protostomes > Mollusks)
Genes are placed on KEGG's reference pathway by orthology. The organism may not use every step.

## Reaction sequence 1
1. Dolichyl phosphate => N-Acetyl-D-glucosaminyldiphosphodolichol. UDP-N-acetyl-alpha-D-glucosamine + Dolichyl phosphate <=> UMP + N-Acetyl-D-glucosaminyldiphosphodolichol (R05969, EC 2.7.8.15). Catalysed by UDP-N-acetylglucosamine--dolichyl-phosphate N-acetylglucosaminephosphotransferase: LOTGIDRAFT_184756.
2. N-Acetyl-D-glucosaminyldiphosphodolichol => N,N'-Chitobiosyldiphosphodolichol. UDP-N-acetyl-D-glucosamine + N-Acetyl-D-glucosaminyldiphosphodolichol <=> UDP + N,N'-Chitobiosyldiphosphodolichol (R05970, EC 2.4.1.141). Catalysed by beta-1,4-N-acetylglucosaminyltransferase: LOTGIDRAFT_205122; beta-1,4-N-acetylglucosaminyltransferase: LOTGIDRAFT_165683.
3. N,N'-Chitobiosyldiphosphodolichol => (GlcNAc)2 (Man)1 (PP-Dol)1. GDP-D-mannose + N,N'-Chitobiosyldiphosphodolichol <=> GDP + G00003 (R05972, EC 2.4.1.142). Catalysed by beta-1,4-mannosyltransferase: LOTGIDRAFT_210506.
4. (GlcNAc)2 (Man)1 (PP-Dol)1 => (GlcNAc)2 (Man)2 (PP-Dol)1. GDP-D-mannose + G00003 <=> GDP + G00004 (R05973, EC 2.4.1.132). Catalysed by alpha-1,3/alpha-1,6-mannosyltransferase: LOTGIDRAFT_224255.
5. (GlcNAc)2 (Man)2 (PP-Dol)1 => (GlcNAc)2 (Man)3 (PP-Dol)1. GDP-D-mannose + G00004 <=> GDP + G00005 (R06238, EC 2.4.1.257). Catalysed by alpha-1,3/alpha-1,6-mannosyltransferase: LOTGIDRAFT_224255.
6. (GlcNAc)2 (Man)3 (PP-Dol)1 => (GlcNAc)2 (Man)4 (PP-Dol)1. G00005 + GDP-D-mannose <=> G10526 + GDP (R06127, EC 2.4.1.131). Catalysed by alpha-1,2-mannosyltransferase: LOTGIDRAFT_198678.
7. (GlcNAc)2 (Man)4 (PP-Dol)1 => (GlcNAc)2 (Man)5 (PP-Dol)1. G10526 + GDP-D-mannose <=> G00006 + GDP (R06128, EC 2.4.1.131). Catalysed by alpha-1,2-mannosyltransferase: LOTGIDRAFT_198678.
8. (GlcNAc)2 (Man)5 (PP-Dol)1 => (GlcNAc)2 (Man)6 (PP-Dol)1. Dolichyl phosphate D-mannose + G00006 <=> Dolichyl phosphate + G10595 (R06258, EC 2.4.1.258). Catalysed by alpha-1,3-mannosyltransferase: LOTGIDRAFT_231054.
9. (GlcNAc)2 (Man)6 (PP-Dol)1 => (GlcNAc)2 (Man)7 (PP-Dol)1. Dolichyl phosphate D-mannose + G10595 <=> Dolichyl phosphate + G10596 (R06259, EC 2.4.1.259). Catalysed by alpha-1,2-mannosyltransferase: LOTGIDRAFT_114104.
10. (GlcNAc)2 (Man)7 (PP-Dol)1 => (GlcNAc)2 (Man)8 (PP-Dol)1. Dolichyl phosphate D-mannose + G10596 <=> Dolichyl phosphate + G10597 (R06260, EC 2.4.1.260). Catalysed by alpha-1,6-mannosyltransferase: LOTGIDRAFT_228830.
11. (GlcNAc)2 (Man)8 (PP-Dol)1 => (GlcNAc)2 (Man)9 (PP-Dol)1. Dolichyl phosphate D-mannose + G10597 <=> Dolichyl phosphate + G00007 (R06261, EC 2.4.1.261). Catalysed by alpha-1,2-mannosyltransferase: LOTGIDRAFT_114104.
12. From the substrate of step 1: Dolichyl phosphate => Dolichyl beta-D-glucosyl phosphate. UDP-glucose + Dolichyl phosphate <=> UDP + Dolichyl beta-D-glucosyl phosphate (R01005, EC 2.4.1.117). Catalysed by dolichyl-phosphate beta-glucosyltransferase: LOTGIDRAFT_187174.
13. Dolichyl beta-D-glucosyl phosphate + (GlcNAc)2 (Man)9 (PP-Dol)1 => (Glc)1 (GlcNAc)2 (Man)9 (PP-Dol)1. Dolichyl D-glucosyl phosphate + G00007 <=> Dolichyl phosphate + G10598 (R06262, EC 2.4.1.267). Catalysed by alpha-1,3-glucosyltransferase: LOTGIDRAFT_102561.
14. (Glc)1 (GlcNAc)2 (Man)9 (PP-Dol)1 => (Glc)2 (GlcNAc)2 (Man)9 (PP-Dol)1. Dolichyl D-glucosyl phosphate + G10598 <=> Dolichyl phosphate + G10599 (R06263, EC 2.4.1.265). Catalysed by alpha-1,3-glucosyltransferase: LOTGIDRAFT_153427.
15. (Glc)2 (GlcNAc)2 (Man)9 (PP-Dol)1 => (Glc)3 (GlcNAc)2 (Man)9 (PP-Dol)1. Dolichyl D-glucosyl phosphate + G10599 <=> Dolichyl phosphate + G00008 (R06264, EC 2.4.1.256). Catalysed by alpha-1,2-glucosyltransferase: LOTGIDRAFT_223840.

## Reaction sequence 2
1. (Glc)3 (GlcNAc)2 (Man)9 (Asn)1 => (Glc)2 (GlcNAc)2 (Man)9 (Asn)1. H2O + G00009 <=> beta-D-Glucose + G00171 (R05979, EC 3.2.1.106). Catalysed by mannosyl-oligosaccharide glucosidase: LOTGIDRAFT_214385.
2. (Glc)2 (GlcNAc)2 (Man)9 (Asn)1 => (Glc)1 (GlcNAc)2 (Man)9 (Asn)1. H2O + G00171 <=> D-Glucose + G00010 (R05980, EC 3.2.1.207). Catalysed by mannosyl-oligosaccharide alpha-1,3-glucosidase: LOTGIDRAFT_217135.
3. (Glc)1 (GlcNAc)2 (Man)9 (Asn)1 => (GlcNAc)2 (Man)9 (Asn)1. H2O + G00010 <=> D-Glucose + G00011 (R05981, EC 3.2.1.207). Catalysed by mannosyl-oligosaccharide alpha-1,3-glucosidase: LOTGIDRAFT_217135.
4. (GlcNAc)2 (Man)9 (Asn)1 => (GlcNAc)2 (Man)8 (Asn)1. H2O + G00011 <=> D-Mannose + G10694 (R06722, EC 3.2.1.209). Catalysed by endoplasmic reticulum Man9GlcNAc2 1,2-alpha-mannosidase: LOTGIDRAFT_120396.
5. (GlcNAc)2 (Man)8 (Asn)1 => (GlcNAc)2 (Man)5 (Asn)1. G10694 + 3 H2O <=> G00012 + 3 D-Mannose (R12479, EC 3.2.1.113). Catalysed by mannosyl-oligosaccharide alpha-1,2-mannosidase: LOTGIDRAFT_222667.

## Reaction sequence 3 (genes listed for only part of it)
1. (GlcNAc)3 (Man)5 (Asn)1 => (GlcNAc)3 (Man)3 (Asn)1. G00013 + 2 H2O <=> G00014 + 2 alpha-D-Mannose (R05984, EC 3.2.1.114). Catalysed by alpha-mannosidase II: LOTGIDRAFT_164424, LOTGIDRAFT_188902.
2. (GlcNAc)3 (Man)3 (Asn)1 => (GlcNAc)4 (Man)3 (Asn)1. UDP-N-acetyl-D-glucosamine + G00014 <=> UDP + G00015 (R05985, EC 2.4.1.143). Catalysed by alpha-1,6-mannosyl-glycoprotein beta-1,2-N-acetylglucosaminyltransferase: LOTGIDRAFT_108438, LOTGIDRAFT_119931.
3. (GlcNAc)4 (Man)3 (Asn)1 => (GlcNAc)5 (Man)3 (Asn)1. Reaction R05986. No gene is listed for this step.
4. From the product of step 2: (GlcNAc)4 (Man)3 (Asn)1 => (GlcNAc)5 (Man)3 (Asn)1. UDP-N-acetyl-D-glucosamine + G00015 <=> UDP + G00020 (R05987, EC 2.4.1.145). Catalysed by alpha-1,3-mannosylglycoprotein beta-1,4-N-acetylglucosaminyltransferase A/B: LOTGIDRAFT_123029.
5. (GlcNAc)5 (Man)3 (Asn)1 => (GlcNAc)6 (Man)3 (Asn)1. UDP-N-acetyl-D-glucosamine + G00020 <=> UDP + G00021 (R05991, EC 2.4.1.155). Catalysed by alpha-1,3(6)-mannosylglycoprotein beta-1,6-N-acetyl-glucosaminyltransferase: LOTGIDRAFT_172419.
6. (GlcNAc)6 (Man)3 (Asn)1 => (GlcNAc)7 (Man)3 (Asn)1. UDP-N-acetyl-D-glucosamine + G00021 <=> UDP + G00022 (R05992, EC 2.4.1.201). Catalysed by alpha-1,3-mannosylglycoprotein beta-1,4-N-acetylglucosaminyltransferase C: LOTGIDRAFT_172688.
7. From the product of step 2: (GlcNAc)4 (Man)3 (Asn)1 => Core fucose. GDP-L-fucose + G00015 <=> GDP + Core fucose (R05988, EC 2.4.1.68). Catalysed by glycoprotein 6-alpha-L-fucosyltransferase: LOTGIDRAFT_178508.
8. Core fucose => (Gal)2 (GlcNAc)4 (LFuc)1 (Man)3 (Asn)1. Reaction R05989. No gene is listed for this step.
9. (Gal)2 (GlcNAc)4 (LFuc)1 (Man)3 (Asn)1 => DS 3. Reaction R05990. No gene is listed for this step.

## Further reactions
* (Glc)3 (GlcNAc)2 (Man)9 (PP-Dol)1 + Protein asparagine => Dolichyl diphosphate + (Glc)3 (GlcNAc)2 (Man)9 (Asn)1. Protein asparagine + G00008 <=> Dolichyl diphosphate + G00009 (R05976, EC 2.4.99.18). Catalysed by dolichyl-diphosphooligosaccharide---protein glycosyltransferase: LOTGIDRAFT_110908, LOTGIDRAFT_164315; dolichyl-diphosphooligosaccharide---protein glycosyltransferase subunit 1 (ribophorin I): LOTGIDRAFT_196756; dolichyl-diphosphooligosaccharide---protein glycosyltransferase subunit 2 (ribophorin II): LOTGIDRAFT_220939; dolichyl-diphosphooligosaccharide---protein glycosyltransferase subunit DAD1/OST2: LOTGIDRAFT_193969; dolichyl-diphosphooligosaccharide---protein glycosyltransferase subunit DDOST/WBP1: LOTGIDRAFT_197848; dolichyl-diphosphooligosaccharide---protein glycosyltransferase subunit MAGT1/TUSC3: LOTGIDRAFT_239089; oligosaccharyltransferase complex subunit OSTC: LOTGIDRAFT_213741; transmembrane protein 258: LOTGIDRAFT_196219; dolichyl-diphosphooligosaccharide--protein glycosyltransferase subunit KCP2: LOTGIDRAFT_218745.
* GDP-mannose + Dolichyl phosphate => Dolichyl phosphate D-mannose. GDP-mannose + Dolichyl phosphate <=> GDP + Dolichyl phosphate D-mannose (R01009, EC 2.4.1.83). Catalysed by dolichol-phosphate mannosyltransferase: LOTGIDRAFT_210079; dolichol-phosphate mannosyltransferase subunit 3: LOTGIDRAFT_233787.
* (GlcNAc)2 (Man)5 (Asn)1 => (GlcNAc)3 (Man)5 (Asn)1. UDP-N-acetyl-D-glucosamine + G00012 <=> UDP + G00013 (R05983, EC 2.4.1.101). Catalysed by alpha-1,3-mannosyl-glycoprotein beta-1,2-N-acetylglucosaminyltransferase: LOTGIDRAFT_217488.
* Dolichyl diphosphate => Dolichyl phosphate. Dolichyl diphosphate + H2O <=> Dolichyl phosphate + Orthophosphate (R01004, EC 3.6.1.43). Catalysed by dolichyldiphosphatase: LOTGIDRAFT_237774.
* Polyprenol => ditrans,polycis-Polyprenal. Polyprenol + NAD+ <=> ditrans,polycis-Polyprenal + NADH + H+ (R13402, EC 1.1.1.441). Catalysed by polyprenol dehydrogenase [NAD(P)H]: LOTGIDRAFT_65663.
* Dolichal => Dolichol. Dolichol + NADP+ <=> Dolichal + NADPH + H+ (R13403, EC 1.1.1.441). Catalysed by polyprenol dehydrogenase [NAD(P)H]: LOTGIDRAFT_65663.

## Interactions and regulation (reference wiring, genes placed by orthology)
* LOTGIDRAFT_120396 [MAN1B] is linked to LOTGIDRAFT_222667 [MAN1A_C] (relation type not given).
* LOTGIDRAFT_222667 [MAN1A_C] is linked to LOTGIDRAFT_217488 [MGAT1] (relation type not given).

The pathway described above: N-Glycan biosynthesis - Lottia gigantea (owl limpet)
KEGG pathway lgi00510
Class: Metabolism > Glycan biosynthesis and metabolism

N-glycans or asparagine-linked glycans are major constituents of glycoproteins in eukaryotes. N-glycans are covalently attached to asparagine with the consensus sequence of Asn-X-Ser/Thr by an N-glycosidic bond, GlcNAc b1- Asn. Biosynthesis of N-glycans begins on the cytoplasmic face of the ER membrane with the transferase reaction of UDP-GlcNAc and the lipid-like precursor P-Dol (dolichol phosphate) to generate GlcNAc a1- PP-Dol. After sequential addition of monosaccharides by ALG glycosyltransferases, the N-glycan precursor is attached by the OST (oligosaccharyltransferase) complex to the polypeptide chain that is being synthesized and translocated through the ER membrane. The protein-bound N-glycan precursor is subsequently trimmed, extended, and modified in the ER and Golgi by a complex series of reactions catalyzed by membrane-bound glycosidases and glycosyltransferases. N-glycans thus synthesized are classified into three types: high-mannose type, complex type, and hybrid type. Defects in N-glycan biosynthesis lead to a variety of human diseases known as congenital disorders of glycosylation.

## Modules complete in this genome
* N-glycan precursor biosynthesis (M00055)
* N-glycosylation by oligosaccharyltransferase (M00072)
* N-glycan precursor trimming (M00073)
